16S rRNA modification in Olleya Bg11-27

Genome GCF_002831645.1 (Bacteroidota); 10 of 16 orthologous groups present.

- RsmA, 16S rRNA A1518 and A1519 N6-dimethyltransferase RsmA/KsgA/DIM1 (COG0030; EC 2.1.1.182): CW732_RS05030 (WP_101016453.1, 265 aa)
- RsmB, 16S rRNA C967 or C1407 C5-methylase, RsmB/RsmF family (COG0144; EC 2.1.1.176): CW732_RS16555 (WP_101019646.1, 403 aa)
- RsmD, 16S rRNA G966 N2-methylase RsmD (COG0742; EC 2.1.1.171): CW732_RS11490 (WP_101018362.1, 185 aa)
- RsmE, 16S rRNA U1498 N3-methylase RsmE (COG1385; EC 2.1.1.193): CW732_RS11980 (WP_101018449.1, 234 aa)
- RsmG, 16S rRNA G527 N7-methylase RsmG (COG0357; EC 2.1.1.170): CW732_RS06155 (WP_101016877.1, 211 aa)
- RmsH, 16S rRNA C1402 N4-methylase RsmH (COG0275; EC 2.1.1.199): CW732_RS05900 (WP_101016782.1, 301 aa)
- RsmI, 16S rRNA C1402 (ribose-2'-O) methylase RsmI (COG0313; EC 2.1.1.198): CW732_RS02430 (WP_101015670.1, 224 aa), CW732_RS10225 (WP_101018126.1, 238 aa)
- RimM, 16S rRNA maturation factor RimM (COG0806): CW732_RS01360 (WP_101020793.1, 176 aa)
- RsuA, 16S rRNA U516 or 23S rRNA U2605 pseudouridylate synthase RsuA (COG1187; EC 5.4.99.19): CW732_RS06470 (WP_101017010.1, 284 aa), CW732_RS12465 (WP_101018543.1, 195 aa), CW732_RS17790 (WP_101020158.1, 300 aa)
- YbeY, 16S rRNA maturation RNase YbeY (COG0319): CW732_RS03055 (WP_101015782.1, 138 aa)
Not found in this genome: RsmC (COG2813), IMP4 (COG2136), Nop10 (COG2260), Tsr3 (COG2042), GAR1 (COG3277), RlmE (COG0293)
